# Caprolactam degradation - Gordonia mangrovi
KEGG pathway gmg00930
Organism: Gordonia mangrovi (Prokaryotes > Bacteria > Actinomycetota > Gordonia)
The steps and any description are KEGG's general ones. This genome's genes are matched to them by orthology.
Class: Metabolism > Xenobiotics biodegradation and metabolism

[Reactions]
* Adipyl-CoA => 5-Carboxy-2-pentenoyl-CoA. Adipyl-CoA + FAD <=> 5-Carboxy-2-pentenoyl-CoA + FADH2 (R06943, EC 1.3.99.-). Catalysed by acyl-CoA dehydrogenase: NWF22_16115.
* 5-Carboxy-2-pentenoyl-CoA => (3S)-3-Hydroxyadipyl-CoA. 5-Carboxy-2-pentenoyl-CoA + H2O <=> (3S)-3-Hydroxyadipyl-CoA (R06942, EC 4.2.1.17). Catalysed by enoyl-CoA hydratase: NWF22_01360, NWF22_15270; 3-hydroxyacyl-CoA dehydrogenase / enoyl-CoA hydratase / 3-hydroxybutyryl-CoA epimerase: NWF22_12740.
* (3S)-3-Hydroxyadipyl-CoA => 3-Oxoadipyl-CoA. (3S)-3-Hydroxyadipyl-CoA + NAD+ <=> 3-Oxoadipyl-CoA + NADH + H+ (R06941, EC 1.1.1.35). Catalysed by 3-hydroxyacyl-CoA dehydrogenase / enoyl-CoA hydratase / 3-hydroxybutyryl-CoA epimerase: NWF22_12740.
